# Lysine degradation - Thermoanaerobacterium saccharolyticum
KEGG pathway tsh00310
Organism: Thermoanaerobacterium saccharolyticum (Prokaryotes > Bacteria > Clostridia > Thermoanaerobacterium)
Genes are placed on KEGG's reference pathway by orthology. The organism may not use every step.
Class: Metabolism > Amino acid metabolism

Reactions:
Enzyme N6-(dihydrolipoyl)lysine => Enzyme N6-(lipoyl)lysine. Enzyme N6-(dihydrolipoyl)lysine + NAD+ <=> Enzyme N6-(lipoyl)lysine + NADH + H+ (R07618, EC 1.8.1.4). Catalysed by dihydrolipoyl dehydrogenase: Tsac_2347.
Cadaverine => 5-Aminopentanal. Cadaverine + 2-Oxoglutarate <=> 5-Aminopentanal + L-Glutamate (R12214, EC 2.6.1.82). Catalysed by putrescine aminotransferase: Tsac_0964.
